Glycolate biosynthesis in Sphaerotilus hippei

Class: Organic acid metabolism. Proteins placed by automatic annotation (unreviewed entries).

Sub-pathway: glycolate from 2-phosphoglycolate
Step 1 of 1: phosphoglycolate phosphatase (EC 3.1.3.18). Genes: C7444_13310 (A0A318GVA9), C7444_1136 (A0A318GXE3)
  2-phosphoglycolate + H2O = glycolate + phosphate [RHEA:14369]
